Organism: Paracoccus isoporae. Proteins placed by automatic annotation (unreviewed entries).

Sub-pathway: L-leucine from 3-methyl-2-oxobutanoate
Step 1 of 4: 2-isopropylmalate synthase (EC 2.3.3.13). Genes: leuA (SAMN05421538_104156, A0A1G7ALP7)
  3-methyl-2-oxobutanoate + acetyl-CoA + H2O = (2S)-2-isopropylmalate + CoA + H(+) [RHEA:21524]
Step 2 of 4: 3-isopropylmalate dehydratase (EC 4.2.1.33). Genes: leuD (SAMN05421538_106147, A0A1G7CME6), leuC (SAMN05421538_106146, A0A1G7CMK2)
  (2R,3S)-3-isopropylmalate = (2S)-2-isopropylmalate [RHEA:32287]
Step 3 of 4: 3-isopropylmalate dehydrogenase (EC 1.1.1.85). Genes: leuB (SAMN05421538_106150, A0A1G7CPA3)
  (2R,3S)-3-isopropylmalate + NAD(+) = 4-methyl-2-oxopentanoate + CO2 + NADH [RHEA:32271]
Step 4 of 4: branched-chain-amino-acid transaminase (EC 2.6.1.42). Genes: SAMN05421538_102112 (A0A1G6WEK9)
  L-isoleucine + 2-oxoglutarate = (S)-3-methyl-2-oxopentanoate + L-glutamate [RHEA:24801]
  L-valine + 2-oxoglutarate = 3-methyl-2-oxobutanoate + L-glutamate [RHEA:24813]
  L-leucine + 2-oxoglutarate = 4-methyl-2-oxopentanoate + L-glutamate [RHEA:18321]
Step 4 of 4: branched-chain-amino-acid transaminase (EC 2.6.1.42). Genes: ilvE (SAMN05421538_101348, A0A1G6TT21)
  L-valine + 2-oxoglutarate = 3-methyl-2-oxobutanoate + L-glutamate [RHEA:24813]
  L-leucine + 2-oxoglutarate = 4-methyl-2-oxopentanoate + L-glutamate [RHEA:18321]
  L-isoleucine + 2-oxoglutarate = (S)-3-methyl-2-oxopentanoate + L-glutamate [RHEA:24801]

Pathway: L-leucine biosynthesis (amino-acid biosynthesis) in Paracoccus isoporae.
